Steroid hormone biosynthesis in Drosophila mojavensis
Subsystem of Path2Models BMID000000141575, a genome-scale metabolic model of Drosophila mojavensis. It holds 7 reactions and 3 genes.
The model assigns no subsystems; reactions are grouped by the KEGG pathway of their KEGG reaction, so a group may be only a fragment of its pathway. Arrows are two-way because the pipeline did not curate directions.

- H(+) + NADH(2-) + 17alpha-hydroxyprogesterone ⇌ 17alpha-hydroxypregnenolone + NAD(+) in the intracellular. 17alpha-Hydroxypregnenolone:NAD+ 3-oxidoreductase (EC 1.1.1.145, 5.3.3.1), encoded by LOC6581523. KEGG R03327.
- H(+) + NADH(2-) + androstenedione ⇌ dehydroepiandrosterone + NAD(+) in the intracellular. 3beta-Hydroxyandrost-5-en-17-one:NAD+ 3-oxidoreductase/delta5-delta-4 isomerase (EC 1.1.1.145, 5.3.3.1), encoded by LOC6581523. KEGG R01837.
- H(+) + NADH(2-) + estrone ⇌ 17beta-estradiol + NAD(+) in the intracellular. Estradiol-17beta:NAD+ 17-oxidoreductase (EC 1.1.1.51, 1.1.1.62), encoded by LOC6576059 or spidey. KEGG R02352.
- H(+) + estrone + NADPH ⇌ 17beta-estradiol + NADP(+) in the intracellular. Estradiol-17beta:NADP+ 17-oxidoreductase (EC 1.1.1.51, 1.1.1.62), encoded by LOC6576059 or spidey. KEGG R02353.
- H(+) + 16alpha-hydroxyestrone + NADPH ⇌ estriol + NADP(+) in the intracellular. Estriol:NADP+ 17-oxidoreductase (EC 1.1.1.62), encoded by LOC6576059 or spidey. KEGG R04682.
- H(+) + NADH(2-) + 16alpha-hydroxyestrone ⇌ estriol + NAD(+) in the intracellular. Estriol:NAD+ 17-oxidoreductase (EC 1.1.1.62), encoded by LOC6576059 or spidey. KEGG R04681.
- H(+) + NADH(2-) + progesterone ⇌ pregnenolone + NAD(+) in the intracellular. Pregnenolone:NAD+ 3-oxidoreductase (EC 1.1.1.145, 1.1.1.51, 5.3.3.1), encoded by LOC6581523. KEGG R02216.